CDP-diacylglycerol biosynthesis in Rhodococcus equi 103S

Class: Phospholipid metabolism. Proteins placed by automatic annotation (unreviewed entries).

Sub-pathway: CDP-diacylglycerol from sn-glycerol 3-phosphate
Step 3 of 3: phosphatidate cytidylyltransferase (EC 2.7.7.41). Genes: cdsA (REQ_18230, A0A3S5Y5Z0)
  a 1,2-diacyl-sn-glycero-3-phosphate + CTP + H(+) = a CDP-1,2-diacyl-sn-glycerol + diphosphate [RHEA:16229]
